Terpenoid backbone biosynthesis in Mobiluncus mulieris ATCC 35239
Subsystem of AGORA2 Mobiluncus mulieris ATCC 35239, a genome-scale metabolic model of Mobiluncus mulieris ATCC 35239, version 2.01. It holds 15 reactions and 8 genes.
Reactions are grouped by the subsystem they have in other AGORA2 strains.

- Glyceraldehyde 3-phosphate + proton + Pyruvate => Carbon dioxide + 1-deoxy-D-xylulose 5-phosphate in the cytoplasm. 1-deoxy-D-xylulose 5-phosphate synthase (EC 4.1.3.37), encoded by HMPREF0580_RS07320. MetaNetX MNXR55306.
- 1-deoxy-D-xylulose 5-phosphate + proton + Nicotinamide adenine dinucleotide phosphate - reduced <=> 2-C-methyl-D-erythritol 4-phosphate + Nicotinamide adenine dinucleotide phosphate in the cytoplasm. 1-deoxy-D-xylulose reductoisomerase, reversible (EC 1.1.1.267), encoded by HMPREF0580_RS09155. MetaNetX MNXR1818.
- 2-C-methyl-D-erythritol 4-phosphate + CTP + proton => 4-(cytidine 5-diphospho)-2-C-methyl-D-erythritol + Diphosphate in the cytoplasm. 2-C-methyl-D-erythritol 4-phosphate cytidylyltransferase (EC 2.7.7.60), encoded by HMPREF0580_RS02490. MetaNetX MNXR69431.
- 4-(cytidine 5-diphospho)-2-C-methyl-D-erythritol + ATP => 2-phospho-4-(cytidine 5-diphospho)-2-C-methyl-D-erythritol + ADP + proton in the cytoplasm. 4-(cytidine 5-diphospho)-2-C-methyl-D-erythritol kinase (EC 2.7.1.148), encoded by HMPREF0580_RS00190. MetaNetX MNXR1102.
- 2-phospho-4-(cytidine 5-diphospho)-2-C-methyl-D-erythritol => 2-C-methyl-D-erythritol 2,4-cyclodiphosphate + CMP in the cytoplasm. 2-C-methyl-D-erythritol 2,4-cyclodiphosphate synthase (EC 4.6.1.12), encoded by HMPREF0580_RS02475. MetaNetX MNXR3474.
- 2-C-methyl-D-erythritol 2,4-cyclodiphosphate + Nicotinamide adenine dinucleotide - reduced => 1-hydroxy-2-methyl-2-(E)-butenyl 4-diphosphate + Water + Nicotinamide adenine dinucleotide in the cytoplasm. 2C-methyl-D-erythritol 2,4 cyclodiphosphate dehydratase (EC 1.17.7.1), encoded by HMPREF0580_RS09145. MetaNetX MNXR55700.
- 1-hydroxy-2-methyl-2-(E)-butenyl 4-diphosphate + proton + Nicotinamide adenine dinucleotide - reduced => Dimethylallyl diphosphate + Water + Nicotinamide adenine dinucleotide in the cytoplasm. 1-hydroxy-2-methyl-2-(E)-butenyl 4-diphosphate reductase (dmpp) (EC 1.17.1.2), encoded by HMPREF0580_RS01845. MetaNetX MNXR68731.
- 1-hydroxy-2-methyl-2-(E)-butenyl 4-diphosphate + proton + Nicotinamide adenine dinucleotide phosphate - reduced <=> Dimethylallyl diphosphate + Water + Nicotinamide adenine dinucleotide phosphate in the cytoplasm. 4-hydroxy-3-methylbut-2-enyl diphosphate reductase (NADP), reversible (EC 1.17.1.2), encoded by HMPREF0580_RS01845. MetaNetX MNXR71767.
- 1-hydroxy-2-methyl-2-(E)-butenyl 4-diphosphate + proton + Nicotinamide adenine dinucleotide - reduced => Water + Isopentenyl diphosphate + Nicotinamide adenine dinucleotide in the cytoplasm. 1-hydroxy-2-methyl-2-(E)-butenyl 4-diphosphate reductase (ipdp) (EC 1.17.1.2), encoded by HMPREF0580_RS01845. MetaNetX MNXR55660.
- 2-trans,6-trans,10-trans-geranylgeranyl diphosphate(3-) + Isopentenyl diphosphate => all-trans-Pentaprenyl diphosphate + Diphosphate in the cytoplasm. geranylgeranyltranstransferase (EC 2.5.1.81), encoded by HMPREF0580_RS03190. MetaNetX MNXR71442.
- Isopentenyl diphosphate + all-trans-Pentaprenyl diphosphate => all-trans-Hexaprenyl diphosphate + Diphosphate in the cytoplasm. trans-pentaprenyltranstransferase (EC 2.5.1.90), encoded by HMPREF0580_RS03190. MetaNetX MNXR74519.
- all-trans-Hexaprenyl diphosphate + Isopentenyl diphosphate => all-trans-Heptaprenyl diphosphate + Diphosphate in the cytoplasm. trans-hexaprenyltranstransferase (EC 2.5.1.30), encoded by HMPREF0580_RS03190. MetaNetX MNXR69238.
- all-trans-Heptaprenyl diphosphate + Isopentenyl diphosphate => all-trans-Octaprenyl diphosphate + Diphosphate in the cytoplasm. all-trans-Heptaprenyltransferase (EC 2.5.1.90), encoded by HMPREF0580_RS03190. MetaNetX MNXR74518.
- Isopentenyl diphosphate + all-trans-Octaprenyl diphosphate => all-trans-Nonaprenyl diphosphate; solanesyl diphosphate + Diphosphate in the cytoplasm. All-trans-Octaprenyltransferase, encoded by HMPREF0580_RS03190. MetaNetX MNXR75035.
- 1-hydroxy-2-methyl-2-(E)-butenyl 4-diphosphate + proton + Nicotinamide adenine dinucleotide phosphate - reduced => Water + Isopentenyl diphosphate + Nicotinamide adenine dinucleotide phosphate in the cytoplasm. isopentenyl-diphosphateNAD(P)+ oxidoreductase (EC 1.17.1.2), encoded by HMPREF0580_RS01845. MetaNetX MNXR57060.